A KEGG organism pathway
Organism: Peromyscus leucopus (white-footed mouse) (Eukaryotes > Animals > Mammals > Rodents)
Genes are placed on KEGG's reference pathway by orthology. The organism may not use every step.

Interactions and regulation (reference wiring, genes placed by orthology):
- Key: -> activation, -| inhibition, => induced expression, =| repressed expression, --- binding, -+- dissociation, ..> indirect effect, -/- lost interaction, ... state change.
- Sec13/Sec31a/Sec31b --- Sec23b group (Sec23b, Sec24b, Sec24a, Sec24c, Sec24d, 114704049 [SEC23], 114704050 [SEC23]); Sar1b/Sar1a
- Preb -> Sar1b/Sar1a
- Ero1a/Ero1b -> P4hb group (P4hb, Pdia4, Pdia6, Erp29, Txndc5)
- Bcap31 --- the complex of Ssr1 group (Ssr1, Ssr2, Ssr3, Ssr4) + Sec61a1 group (Sec61a1, Sec61a2, Sec61b, Sec61g, 114692418 [SEC61G])
- Svip -| Ubxn1 group (Ubxn1, Ubxn4, Ubxn2a, Ubxn6, Ubxn8, Nsfl1c, 114687728 [UBXN2A]); Nploc4
- Svip --- Vcp
- Ubxn1 group --- Vcp
- Nploc4 --- Vcp; Ufd1/114684307 [UFD1]
- Eif2ak3 phosphorylates Eif2s1
- Eif2ak3 -> Nfe2l2
- Eif2s1 -> Atf4/114687991 [ATF4]
- Atf4/114687991 [ATF4] -> Ddit3; Ppp1r15a
- Ppp1r15a -| Eif2s1 (dephosphorylation)
- Ddit3 -| Bcl2
- Nfe2l2 -> Ddit3
- Wfs1 -| Atf6/Atf6b
- Atf6/Atf6b -> Ddit3
- Ern1 -> Traf2; Xbp1
- Xbp1 -> Ddit3
- Map2k7 -> Mapk9/Mapk10/Mapk8
- Bcl2 -| Bax/Bak1
- Bax/Bak1 -> Capn1/Capn2
- Capn1/Capn2 -> 114686852 [CASP12]

Genes:
- P4hb (114680608): LOW QUALITY PROTEIN: protein disulfide-isomerase [K09580; EC 5.3.4.1]
- Ufd1 (114680991): ubiquitin recognition factor in ER-associated degradation protein 1 [K14016]
- Rpn1 (114680999): dolichyl-diphosphooligosaccharide--protein glycosyltransferase subunit 1 [K12666]
- Sec61a1 (114681028): protein transport protein Sec61 subunit alpha [K10956]
- Stub1 (114681199): E3 ubiquitin-protein ligase CHIP [K09561; EC 2.3.2.27]
- Canx (114681519): calnexin [K08054]
- Mapk9 (114681520): mitogen-activated protein kinase 9 isoform X1 [K04440; EC 2.7.11.24]
- Rpn2 (114681861): dolichyl-diphosphooligosaccharide--protein glycosyltransferase subunit 2 isoform X1 [K12667]
- Erp29 (114681893): endoplasmic reticulum resident protein 29 [K09586]
- Syvn1 (114682080): LOW QUALITY PROTEIN: E3 ubiquitin-protein ligase synoviolin [K10601; EC 2.3.2.27]
- Capn1 (114682091): LOW QUALITY PROTEIN: calpain-1 catalytic subunit [K01367; EC 3.4.22.52]
- Ssr1 (114682585): translocon-associated protein subunit alpha isoform X1 [K13249]
- Sec24b (114682757): protein transport protein Sec24B [K14007]
- Ostc (114682798): oligosaccharyltransferase complex subunit OSTC [K26501]
- Sec24a (114683044): protein transport protein Sec24A [K14007]
- Skp1 (114683050): S-phase kinase-associated protein 1 [K03094]
- Sar1b (114683052): GTP-binding protein SAR1b isoform X1 [K07953; EC 3.6.5.-]
- Ube2d3 (114683169): ubiquitin-conjugating enzyme E2 D3 isoform X1 [K06689; EC 2.3.2.23]
- Ganab (114683603): neutral alpha-glucosidase AB isoform X1 [K05546; EC 3.2.1.207]
- Ubxn1 (114683630): LOW QUALITY PROTEIN: UBX domain-containing protein 1 [K24348]
- Stt3a (114684002): dolichyl-diphosphooligosaccharide--protein glycosyltransferase subunit STT3A [K07151; EC 2.4.99.18]
- 114684307: ubiquitin fusion degradation protein 1 [K14016]
- Capn2 (114684418): calpain-2 catalytic subunit [K03853; EC 3.4.22.53]
- Bax (114684640): apoptosis regulator BAX isoform X1 [K02159]
- Ppp1r15a (114684702): protein phosphatase 1 regulatory subunit 15A [K14019]
- Eif2ak3 (114684877): eukaryotic translation initiation factor 2-alpha kinase 3 [K08860; EC 2.7.11.1]
- Ubxn6 (114685092): UBX domain-containing protein 6 isoform X1 [K14011]
- Ero1b (114685118): ERO1-like protein beta isoform X1 [K10976; EC 1.8.4.-]
- Lman1 (114685738): LOW QUALITY PROTEIN: protein ERGIC-53 [K10080]
- Map2k7 (114686066): LOW QUALITY PROTEIN: dual specificity mitogen-activated protein kinase kinase 7 [K04431; EC 2.7.12.2]
- 114686218: heat shock protein HSP 90-alpha-like [K04079]
- Erlec1 (114686222): endoplasmic reticulum lectin 1 isoform X1 [K14008]
- Derl2 (114686328): LOW QUALITY PROTEIN: derlin-2 [K13989]
- 114686852: caspase 12 [K04741; EC 3.4.22.-]
- Ubqln3 (114686903): ubiquilin-3 [K04523]
- 114686934: heat shock cognate 71 kDa protein-like [K03283]
- Calr (114687088): calreticulin [K08057]
- Rad23a (114687089): UV excision repair protein RAD23 homolog A isoform X1 [K10839]
- Hspbp1 (114687709): hsp70-binding protein 1 [K09562]
- 114687728: UBX domain-containing protein 2A [K24349]
- 114687991: cyclic AMP-dependent transcription factor ATF-4 [K04374]
- Dnajb1 (114688223): dnaJ homolog subfamily B member 1 [K09507]
- Ubqln1 (114688721): ubiquilin-1 isoform X1 [K04523]
- Lman2 (114689239): vesicular integral-membrane protein VIP36 [K10082]
- 114689578: ubiquitin-conjugating enzyme E2 D [K06689; EC 2.3.2.23]
- 114689580: ER degradation enhancer, mannosidase alpha-like 1 [K10084]
- Sec13 (114689621): protein SEC13 homolog [K14004]
- Atf6 (114689894): cyclic AMP-dependent transcription factor ATF-6 alpha isoform X1 [K09054]
- Hspa6 (114690029): LOW QUALITY PROTEIN: heat shock 70 kDa protein 6 [K03283]
- Dnajc5b (114690085): dnaJ homolog subfamily C member 5B isoform X1 [K09525]
- Tram1 (114690110): translocating chain-associated membrane protein 1 [K14010]
- Cryab (114690253): alpha-crystallin B chain [K09542]
- Lman1l (114690335): protein ERGIC-53-like [K10081]
- Ssr2 (114690342): LOW QUALITY PROTEIN: translocon-associated protein subunit beta [K13250]
- Ern1 (114690416): serine/threonine-protein kinase/endoribonuclease IRE1 [K08852; EC 2.7.11.1, 3.1.26.-]
- Bag2 (114690536): BAG family molecular chaperone regulator 2 [K09556]
- 114690765: UDP-glucose:glycoprotein glucosyltransferase [K11718; EC 2.4.1.-]
- Hspa8 (114691135): heat shock cognate 71 kDa protein [K03283]
- Hyou1 (114691173): hypoxia up-regulated protein 1 [K09486]
- Prkn (114691391): E3 ubiquitin-protein ligase parkin isoform X1 [K04556; EC 2.3.2.31]
- 114691448: protein disulfide-isomerase A3-like [K08056; EC 5.3.4.1]
- 114691688: oligosaccharyltransferase complex subunit OSTC [K26501]
- 114691694: heat shock protein HSP 90-alpha-like [K04079]
- Sec31a (114691760): protein transport protein Sec31A isoform X6 [K14005]
- Mapk10 (114691777): mitogen-activated protein kinase 10 isoform X1 [K04440; EC 2.7.11.24]
- 114691824: ubiquitin-conjugating enzyme E2 D [K06689; EC 2.3.2.23]
- Edem1 (114691983): ER degradation-enhancing alpha-mannosidase-like protein 1 [K10084]
- 114692418: protein transport protein SEC61 subunit gamma and related proteins [K07342]
- Uggt2 (114692474): UDP-glucose:glycoprotein glucosyltransferase 2 isoform X1 [K11718; EC 2.4.1.-]
- Dnajc3 (114692476): dnaJ homolog subfamily C member 3 [K09523]
- Man1a1 (114692555): mannosyl-oligosaccharide 1,2-alpha-mannosidase IA [K01230; EC 3.2.1.113]
- Man1b1 (114692781): endoplasmic reticulum mannosyl-oligosaccharide 1,2-alpha-mannosidase isoform X2 [K23741; EC 3.2.1.209]
- Traf2 (114692795): TNF receptor-associated factor 2 isoform X1 [K03173; EC 2.3.2.27]
- Plaa (114693774): phospholipase A-2-activating protein [K14018]
- Dnajc1 (114693919): dnaJ homolog subfamily C member 1 isoform X1 [K09521]
- Ube2d4 (114693987): ubiquitin-conjugating enzyme E2 D4 isoform X2 [K06689; EC 2.3.2.23]
- Xbp1 (114693991): LOW QUALITY PROTEIN: X-box-binding protein 1 [K09027]
- Rnf185 (114694031): E3 ubiquitin-protein ligase RNF185 [K10666; EC 2.3.2.27]
- Atf4 (114694285): cyclic AMP-dependent transcription factor ATF-4 [K04374]
- Rbx1 (114694298): E3 ubiquitin-protein ligase RBX1 [K03868; EC 2.3.2.32]
- Mogs (114694418): mannosyl-oligosaccharide glucosidase [K01228; EC 3.2.1.106]
- Herpud1 (114694506): homocysteine-responsive endoplasmic reticulum-resident ubiquitin-like domain member 1 protein isoform X1 [K14027]
- Amfr (114694516): E3 ubiquitin-protein ligase AMFR [K10636; EC 2.3.2.36]
- Derl1 (114694827): derlin-1 [K11519]
- Tusc3 (114695150): tumor suppressor candidate 3 [K19478]
- Prkcsh (114695250): glucosidase 2 subunit beta isoform X1 [K08288]
- Sec62 (114695321): translocation protein SEC62 [K12275]
- Ube2j1 (114695429): ubiquitin-conjugating enzyme E2 J1 [K10578; EC 2.3.2.23]
- Selenos (114695481): selenoprotein S [K14025]
- Rad23b (114695687): UV excision repair protein RAD23 homolog B [K10839]
- 114695777: heat shock protein 90kDa beta [K09487]
- Mbtps2 (114695780): membrane-bound transcription factor site-2 protease isoform X1 [K07765; EC 3.4.24.85]
- Ero1a (114696054): ERO1-like protein alpha isoform X1 [K10950; EC 1.8.4.-]
- Derl3 (114696501): derlin-3 isoform X1 [K13989]
- Ube2g2 (114696532): ubiquitin-conjugating enzyme E2 G2 isoform X1 [K04555; EC 2.3.2.23]
- Preb (114696690): prolactin regulatory element-binding protein isoform X1 [K14003]
- 114696801: ubiquitin-conjugating enzyme E2 D [K06689; EC 2.3.2.23]
- Ubxn4 (114696939): UBX domain-containing protein 4 [K24348]
- Yod1 (114696970): LOW QUALITY PROTEIN: ubiquitin thioesterase OTU1 [K13719; EC 3.1.2.-]
- Dnajb11 (114697115): dnaJ homolog subfamily B member 11 [K09517]
- Ddost (114697194): dolichyl-diphosphooligosaccharide--protein glycosyltransferase 48 kDa subunit [K12670]
- Man1c1 (114697252): mannosyl-oligosaccharide 1,2-alpha-mannosidase IC isoform X1 [K01230; EC 3.2.1.113]
- Ubxn2a (114697289): UBX domain-containing protein 2A [K24349]
- Ngly1 (114697417): peptide-N(4)-(N-acetyl-beta- glucosaminyl)asparagine amidase isoform X1 [K01456; EC 3.5.1.52]
- Dnajc5g (114697429): dnaJ homolog subfamily C member 5G isoform X5 [K09525]
- Mbtps1 (114697468): membrane-bound transcription factor site-1 protease isoform X1 [K08653; EC 3.4.21.112]
- Sel1l (114697635): protein sel-1 homolog 1 [K14026]
- Eif2s1 (114697766): eukaryotic translation initiation factor 2 subunit 1 [K03237]
- Cul1 (114698005): cullin-1 [K03347]
- Ubxn8 (114698497): UBX domain-containing protein 8 isoform X1 [K24351]
- Ube2d1 (114698542): ubiquitin-conjugating enzyme E2 D1 [K06689; EC 2.3.2.23]
- Man1a2 (114698565): mannosyl-oligosaccharide 1,2-alpha-mannosidase IB [K01230; EC 3.2.1.113]
- Pdia6 (114698844): protein disulfide-isomerase A6 [K09584; EC 5.3.4.1]
- Hsph1 (114699155): heat shock protein 105 kDa isoform X1 [K09485]
- 114699340: S-phase kinase-associated protein 1 [K03094]
- Mapk8 (114699348): mitogen-activated protein kinase 8 isoform X1 [K04440; EC 2.7.11.24]
- Pdia3 (114699590): protein disulfide-isomerase A3 [K08056; EC 5.3.4.1]
- Pdia4 (114700127): protein disulfide-isomerase A4 [K09582; EC 5.3.4.1]
- Sec24c (114700203): protein transport protein Sec24C isoform X1 [K14007]
- Svip (114700525): small VCP/p97-interacting protein [K14014]
- Hsp90b1 (114700616): endoplasmin [K09487]
- Nfe2l2 (114700818): nuclear factor erythroid 2-related factor 2 isoform X1 [K05638]
- Tram1l1 (114701358): LOW QUALITY PROTEIN: translocating chain-associated membrane protein 1-like 1 [K14010]
- Sec24d (114701382): protein transport protein Sec24D isoform X2 [K14007]
- Marchf6 (114701838): E3 ubiquitin-protein ligase MARCHF6 isoform X1 [K10661; EC 2.3.2.27]
- Wfs1 (114702073): wolframin [K14020]
- Sec61b (114702342): protein transport protein Sec61 subunit beta [K09481]
- Bcl2 (114702810): apoptosis regulator Bcl-2 [K02161]
- Ubqln2 (114702849): ubiquilin-2 [K04523]
- Ckap4 (114702997): cytoskeleton-associated protein 4 [K13999]
- Hsp90aa1 (114703084): heat shock protein HSP 90-alpha [K04079]
- Vcp (114703224): transitional endoplasmic reticulum ATPase [K13525]
- Bag1 (114703255): BAG family molecular chaperone regulator 1 isoform X1 [K09555]
- Dnaja1 (114703260): dnaJ homolog subfamily A member 1 [K09502]
- Tmem258 (114703502): transmembrane protein 258 [K26502]
- 114703590: SEL1 protein [K14026]
- Dnajc10 (114703725): dnaJ homolog subfamily C member 10 isoform X1 [K09530; EC 1.8.4.-]
- Cryaa (114704004): alpha-crystallin A chain isoform X2 [K09541]
- 114704049: protein transport protein SEC23 [K14006]
- 114704050: protein transport protein SEC23 [K14006]
- Dnajc5 (114704162): dnaJ homolog subfamily C member 5 [K09525]
- Hspa5 (114704693): endoplasmic reticulum chaperone BiP [K09490; EC 5.6.1.10]
- 114704724: DnaJ homolog subfamily B member 12 [K09518]
- Sar1a (114704751): GTP-binding protein SAR1a [K07953; EC 3.6.5.-]
- Ddit3 (114704800): DNA damage-inducible transcript 3 protein [K04452]
- Os9 (114704810): protein OS-9 isoform X1 [K10088]
- Magt1 (114704882): magnesium transporter protein 1 isoform X1 [K19478]
- Stt3b (114704974): dolichyl-diphosphooligosaccharide--protein glycosyltransferase subunit STT3B [K07151; EC 2.4.99.18]
- Ube2d2 (114705096): ubiquitin-conjugating enzyme E2 D2 isoform X1 [K06689; EC 2.3.2.23]
- Sil1 (114705103): nucleotide exchange factor SIL1 [K14001]
- Sec61g (114705530): protein transport protein Sec61 subunit gamma [K07342]
- Rnf5 (114705814): E3 ubiquitin-protein ligase RNF5 isoform X1 [K10666; EC 2.3.2.27]
- Atf6b (114705847): cyclic AMP-dependent transcription factor ATF-6 beta isoform X1 [K09049]
- Hspa1a (114705867): heat shock 70 kDa protein 1A [K03283]
- 114705868: heat shock 70 kDa protein 1A [K03283]
- Hspa1l (114705870): heat shock 70 kDa protein 1-like [K03283]
- Atxn3 (114706045): ataxin-3 isoform X1 [K11863; EC 3.4.22.-]
- Bak1 (114706143): bcl-2 homologous antagonist/killer isoform X1 [K14021]
- Ssr4 (114706181): translocon-associated protein subunit delta isoform X1 [K04571]
- Bcap31 (114706188): B-cell receptor-associated protein 31 [K14009]
- Ssr3 (114706302): translocon-associated protein subunit gamma [K13251]
- Ube2g1 (114706361): ubiquitin-conjugating enzyme E2 G1 isoform X1 [K10575; EC 2.3.2.23]
- 114706521: ER degradation enhancer, mannosidase alpha-like 2 [K10085]
- 114707186: E3 ubiquitin-protein ligase RBX1-like [K03868; EC 2.3.2.32]
- 114707623: calreticulin [K08057]
- Hsp90ab1 (114707842): heat shock protein HSP 90-beta [K04079]
- Krtcap2 (114707915): keratinocyte-associated protein 2 isoform X1 [K28202]
- Sec31b (114708121): protein transport protein Sec31B isoform X1 [K14005]
- Ube2j2 (114708249): ubiquitin-conjugating enzyme E2 J2 [K04554; EC 2.3.2.23]
- Sec61a2 (114708440): protein transport protein Sec61 subunit alpha [K10956]
- Dad1 (114708708): dolichyl-diphosphooligosaccharide--protein glycosyltransferase subunit DAD1 [K12668]
- 114708885: DnaJ homolog subfamily B member 12 [K09518]
- Dnajb2 (114709301): LOW QUALITY PROTEIN: dnaJ homolog subfamily B member 2 [K09508]
- Sec23b (114709419): protein transport protein Sec23B [K14006]
- Rrbp1 (114709430): LOW QUALITY PROTEIN: ribosome-binding protein 1 [K14000]
- Nsfl1c (114709542): NSFL1 cofactor p47 isoform X1 [K14012]
- Fbxo2 (114709644): F-box only protein 2 [K10099]
- Fbxo6 (114709645): F-box only protein 6 [K10100]
- Ube4b (114709666): LOW QUALITY PROTEIN: ubiquitin conjugation factor E4 B [K10597; EC 2.3.2.27]
- Dnaja2 (114709961): dnaJ homolog subfamily A member 2 [K09503]
- Txndc5 (114710568): thioredoxin domain-containing protein 5 [K13984; EC 5.3.4.1]
- Sec63 (114710675): translocation protein SEC63 homolog [K09540]
- Hspa4l (114710777): heat shock 70 kDa protein 4L [K09485]
- Nploc4 (114711026): nuclear protein localization protein 4 homolog [K14015]
- Sel1l2 (119087818): LOW QUALITY PROTEIN: protein sel-1 homolog 2 [K14026]

Compounds on the reference map, across all species:
Calcium cation; (Glc)3 (GlcNAc)2 (Man)9 (Asn)1; (Glc)1 (GlcNAc)2 (Man)9 (Asn)1; (GlcNAc)2 (Man)9 (Asn)1; (GlcNAc)2 (Man)5 (Asn)1; (GlcNAc)2 (Man)8 (Asn)1

This pathway is Protein processing in endoplasmic reticulum - Peromyscus leucopus (white-footed mouse).
KEGG pathway pleu04141
Class: Genetic Information Processing > Folding, sorting and degradation

The endoplasmic reticulum (ER) is a subcellular organelle where proteins are folded with the help of lumenal chaperones. Newly synthesized peptides enter the ER via the sec61 pore and are glycosylated. Correctly folded proteins are packaged into transport vesicles that shuttle them to the Golgi complex. Misfolded proteins are retained within the ER lumen in complex with molecular chaperones. Proteins that are terminally misfolded bind to BiP and are directed toward degradation through the proteasome in a process called ER-associated degradation (ERAD). Accumulation of misfolded proteins in the ER causes ER stress and activates a signaling pathway called the unfolded protein response (UPR). In certain severe situations, however, the protective mechanisms activated by the UPR are not sufficient to restore normal ER function and cells die by apoptosis.

Related pathways:
- N-Glycan biosynthesis; Proteasome; Protein export; Apoptosis; Type II diabetes mellitus; Alzheimer disease; Parkinson disease; Prion disease
